One subsystem of EMBL GEMs Bacillus litoralis C44, a genome-scale metabolic model of Bacillus litoralis C44: 20 reactions and 26 genes.
The model file names no subsystems; reactions are grouped by the subsystem or pathway that their identifiers have in BiGG, VMH, KEGG or MetaCyc, so a group may be only a fragment of its pathway.

- D-Erythrose 4-phosphate + H2O + Phosphoenolpyruvate -> 2-Dehydro-3-deoxy-D-arabino-heptonate 7-phosphate + Phosphate in the cytosol. 3-deoxy-D-arabino-heptulosonate 7-phosphate synthetase (EC 2.5.1.54), encoded by WP_066326630.1.
- 2-Dehydro-3-deoxy-D-arabino-heptonate 7-phosphate -> 3-Dehydroquinate + Phosphate in the cytosol. 3-dehydroquinate synthase (EC 4.2.3.4), encoded by WP_066331957.1.
- 3-Dehydroquinate -> 3-Dehydroshikimate + H2O in the cytosol. 3-dehydroquinate dehydratase, irreversible (EC 4.2.1.10), encoded by WP_066335286.1.
- 3-Dehydroshikimate + H+ + NADPH <-> NADP+ + Shikimate in the cytosol. Shikimate dehydrogenase (EC 1.1.1.282), encoded by WP_066334590.1.
- ATP + Shikimate -> ADP + H+ + Shikimate 5-phosphate in the cytosol. Shikimate kinase (EC 2.7.1.71), encoded by WP_066335034.1.
- Phosphoenolpyruvate + Shikimate 5-phosphate <-> 5-O-(1-Carboxyvinyl)-3-phosphoshikimate + Phosphate in the cytosol. 3-phosphoshikimate 1-carboxyvinyltransferase (EC 2.5.1.19), encoded by WP_066331923.1.
- 5-O-(1-Carboxyvinyl)-3-phosphoshikimate -> Chorismate + Phosphate in the cytosol. Chorismate synthase (EC 4.2.3.5), encoded by WP_066331960.1.
- Chorismate + L-Glutamine -> Anthranilate + L-Glutamate + H+ + Pyruvate in the cytosol. Anthranilate synthase (EC 4.1.3.27), encoded by WP_066331946.1 and WP_066333410.1.
- Anthranilate + 5-Phospho-alpha-D-ribose 1-diphosphate -> Diphosphate + N-(5-Phospho-D-ribosyl)anthranilate in the cytosol. Anthranilate phosphoribosyltransferase (EC 2.4.2.18), encoded by WP_066331942.1.
- N-(5-Phospho-D-ribosyl)anthranilate -> 1-(2-Carboxyphenylamino)-1-deoxy-D-ribulose 5-phosphate in the cytosol. Phosphoribosylanthranilate isomerase (irreversible) (EC 5.3.1.24), encoded by WP_066331939.1.
- 1-(2-Carboxyphenylamino)-1-deoxy-D-ribulose 5-phosphate + H+ -> C'-(3-Indolyl)-glycerol 3-phosphate + CO2 + H2O in the cytosol. Indole-3-glycerol-phosphate synthase (EC 4.1.1.48), encoded by WP_066331940.1.
- C'-(3-Indolyl)-glycerol 3-phosphate + L-Serine -> Glyceraldehyde 3-phosphate + H2O + L-Tryptophan in the cytosol. Tryptophan synthase (indoleglycerol phosphate) (EC 4.2.1.20), encoded by WP_066331932.1 and WP_066331937.1.
- H2O + L-Tryptophan <-> Indole + Ammonium + Pyruvate in the cytosol. Tryptophanase (L-tryptophan) (EC 4.1.99.1), no gene assigned.
- Indole + L-Serine -> H2O + L-Tryptophan in the cytosol. Tryptophan synthase (indole) (EC 4.2.1.20), encoded by WP_066330276.1.
- 2-Oxoglutarate + L-Phenylalanine <-> L-Glutamate + Phenylpyruvate in the cytosol. Phenylalanine transaminase (EC 2.6.1.9), encoded by WP_066327488.1 or WP_066329245.1 or WP_066331928.1 or WP_066335631.1 or WP_066339889.1 or WP_066340003.1 or WP_066340674.1.
- 2-Oxoglutarate + L-Tyrosine <-> 3-(4-Hydroxyphenyl)pyruvate + L-Glutamate in the cytosol. Tyrosine transaminase (EC 2.6.1.1, 2.6.1.5, 2.6.1.57), encoded by WP_066327488.1 or WP_066329245.1 or WP_066331928.1 or WP_066339889.1 or WP_066340674.1.
- 3-(4-Hydroxyphenyl)pyruvate + CoA + Ferredoxin (oxidized form 4:2) <-> CO2 + H+ + 4 Hydroxyphenylacetyl CoA C29H42N7O18P3S + Ferredoxin (reduced form 4:2) in the cytosol. Indolepyruvate ferredoxin oxidoreductase (hydroxyphenylpyvurate), no gene assigned.
- Chorismate -> Prephenate in the cytosol. Chorismate mutase (EC 5.4.99.5), encoded by WP_066326630.1 or WP_066331954.1 or WP_066334341.1.
- NAD+ + Prephenate -> 3-(4-Hydroxyphenyl)pyruvate + CO2 + NADH in the cytosol. Prephenate dehydrogenase (EC 1.3.1.12), encoded by WP_066331925.1.
- H+ + Prephenate -> CO2 + H2O + Phenylpyruvate in the cytosol. Prephenate dehydratase (EC 4.2.1.91), encoded by WP_066334343.1.

Subsystem: Tyrosine, Tryptophan, and Phenylalanine Metabolism